Malonyl-CoA biosynthesis in Mesorhizobium waimense

Class: Lipid metabolism. Proteins placed by automatic annotation (unreviewed entries).

Sub-pathway: malonyl-CoA from acetyl-CoA
Step 1 of 1: biotin carboxylase (EC 6.3.4.14). Genes: accC (D3227_16570, A0A3A5KTA2)
  N(6)-biotinyl-L-lysyl-[protein] + hydrogencarbonate + ATP = N(6)-carboxybiotinyl-L-lysyl-[protein] + ADP + phosphate + H(+) [RHEA:13501]
Step 1 of 1: acetyl-CoA carboxytransferase (EC 2.1.3.15). Genes: accA (D3227_21270, A0A3A5KKY9), accD (D3227_00235, A0A3A5L615)
  N(6)-carboxybiotinyl-L-lysyl-[protein] + acetyl-CoA = N(6)-biotinyl-L-lysyl-[protein] + malonyl-CoA [RHEA:54728]
